KDO(2)-lipid A biosynthesis in Candidatus Enterovibrio escicola

Class: Glycolipid biosynthesis. Proteins placed by automatic annotation (unreviewed entries).

Sub-pathway: KDO(2)-lipid A from CMP-3-deoxy-D-manno-octulosonate and lipid IV(A)
Step 3 of 4: Kdo2-lipid IVA acyltransferase (EC 2.3.1.241). Genes: lpxL (BTN49_1656, A0A2A5T3K1)
  an alpha-Kdo-(2->4)-alpha-Kdo-(2->6)-lipid IVA + a fatty acyl-[ACP] = an alpha-Kdo-(2->4)-alpha-Kdo-(2->6)-(acyl)-lipid IVA + holo-[ACP] [RHEA:69396]
Step 4 of 4: acyl-Kdo2-lipid IVA acyltransferase (EC 2.3.1.243). Genes: lpxM (BTN49_1099, A0A2A5T4M4)
  an alpha-Kdo-(2->4)-alpha-Kdo-(2->6)-(acyl)-lipid IVA + a fatty acyl-[ACP] = an alpha-Kdo-(2->4)-alpha-Kdo-(2->6)-lipid A + holo-[ACP] [RHEA:69400]

Not placed at a step:
Other members. Genes: acpP (BTN49_2057, A0A2A5T2I2)
